Lipoprotein biosynthesis (signal peptide cleavage) in Helicobacter bilis ATCC 43879

Class: Protein modification. Proteins placed by automatic annotation (unreviewed entries).

Other members. Genes: lspA (HRAG_01775, C3XI79)
